Organism: secondary endosymbiont of Ctenarytaina eucalypti. Proteins placed by automatic annotation (unreviewed entries).

Member: 6-carboxytetrahydropterin synthase (EC 4.1.2.50). Genes: A359_01520 (J3TWY3)
  7,8-dihydroneopterin 3'-triphosphate + H2O = 6-carboxy-5,6,7,8-tetrahydropterin + triphosphate + acetaldehyde + 2 H(+) [RHEA:27966]
Member: 7-carboxy-7-deazaguanine synthase (EC 4.3.99.3). Genes: queE (A359_01530, J3VRH3)
  6-carboxy-5,6,7,8-tetrahydropterin + H(+) = 7-carboxy-7-carbaguanine + NH4(+) [RHEA:27974]
Member: 7-cyano-7-deazaguanine synthase (EC 6.3.4.20). Genes: queC (A359_06960, J3TFN0)
  7-carboxy-7-carbaguanine + NH4(+) + 2 ATP = 7-cyano-7-carbaguanine + 2 AMP + 2 diphosphate + 2 H(+) [RHEA:27982]

Pathway: 7-cyano-7-deazaguanine biosynthesis (purine metabolism) in secondary endosymbiont of Ctenarytaina eucalypti.
